Protein modification > tyrosine sulfation
Solanum lycopersicum, MapMan bin assignment (PLAZA 5.0)

Identifier: 18.6
Parent bin: Protein modification
Child terms with annotated genes: Protein modification > tyrosine sulfation > tyrosyl protein sulfotransferase (1)

Protein modification > tyrosine sulfation > tyrosyl protein sulfotransferase (1):
- LOC101261094 (protein-tyrosine sulfotransferase)
